Organism: Brachypodium distachyon
Source: MapMan bin assignment (PLAZA 5.0)

Genes assigned to this bin (1):
- LOS4 (DEAD-box ATP-dependent RNA helicase 38)

MapMan bin: RNA processing > messenger ribonucleoparticle (mRNP) export > mRNP remodeling > ATP-dependent helicase (DBP5/LOS4)
Identifier: 16.10.3.1
Parent bin: RNA processing > messenger ribonucleoparticle (mRNP) export > mRNP remodeling
